Cell cycle organisation
Pisum sativum, MapMan bin assignment (PLAZA 5.0)

Identifier: 13
Child terms with annotated genes: Cell cycle organisation > cell cycle control (95); Cell cycle organisation > DNA replication (92); Cell cycle organisation > mitosis and meiosis (171); Cell cycle organisation > cytokinesis (107); Cell cycle organisation > organellar DNA replication (33); Cell cycle organisation > organelle division (30); Cell cycle organisation > germline development (22)

Cell cycle organisation > cell cycle control (95):
Psat0s1725g0040, Psat0s2745g0040, Psat0s2746g0040, Psat0s3164g0160, Psat0s3164g0200, Psat0s3970g0040, Psat0s789g0280, Psat0s8791g0040, Psat0ss2518g0280, Psat1g013160, Psat1g031400, Psat1g041480, Psat1g043480, Psat1g054720, Psat1g164200, Psat2g021280, Psat2g066680, Psat2g066720, Psat2g073000, Psat2g080560, Psat2g092440, Psat2g096120, Psat2g114480, Psat2g150360, Psat2g166040,
Psat2g171160, Psat2g182520, Psat2g184680, Psat2g191120, Psat3g011560, Psat3g023800, Psat3g034240, Psat3g064240, Psat3g081040, Psat3g099800, Psat3g099920, Psat3g139320, Psat3g141040, Psat3g149520, Psat3g155320, Psat4g013760, Psat4g027800, Psat4g055200, Psat4g064120, Psat4g084120, Psat4g087120, Psat4g115800, Psat4g116360, Psat4g126480, Psat4g136040,
Psat4g141640, Psat4g142680, Psat4g145000, Psat5g000520, Psat5g013280, Psat5g023480, Psat5g026680, Psat5g039200, Psat5g040080, Psat5g040280, Psat5g040400, Psat5g041800, Psat5g045520, Psat5g058480, Psat5g085560, Psat5g085640, Psat5g098200, Psat5g168480, Psat5g254200, Psat5g265360, Psat5g266600, Psat5g284280, Psat5g298960, Psat5g299560, Psat6g030640,
Psat6g051160, Psat6g057800, Psat6g083240, Psat6g100600, Psat6g124080, Psat6g137480, Psat6g140000, Psat6g173960, Psat6g220000, Psat7g015120, Psat7g015200, Psat7g079480, Psat7g094720, Psat7g132800, Psat7g171840, Psat7g187080, Psat7g217000, Psat7g221000, Psat7g235040, Psat7g235240

Cell cycle organisation > DNA replication (92):
- Psat0s1058g0040
- Psat0s2466g0040
- Psat0s2485g0160
- Psat0s312g0040
- Psat0s3199g0080
- Psat0s3672g0040
- Psat0s3953g0080
- Psat0s4013g0080
- Psat0s4121g0080
- Psat0s449g0080
- Psat0s5166g0080
- Psat0s825g0040
- Psat0ss6317g0080
- Psat1g030560
- Psat1g051720
- Psat1g091400
- Psat1g132720
- Psat1g138600
- Psat1g215840
- Psat2g040240
- Psat2g076400
- Psat2g121160
- Psat2g142080
- Psat2g166640
- Psat3g019960
- Psat3g032240
- Psat3g045560
- Psat3g068520
- Psat3g138760
- Psat3g148200
- Psat3g163800
- Psat3g176360
- Psat3g187520
- Psat3g192280
- Psat4g000200
- Psat4g001160
- Psat4g032920
- Psat4g047800
- Psat4g059000
- Psat4g135680
- Psat4g183000
- Psat5g002720
- Psat5g003000
- Psat5g023760
- Psat5g060760
- Psat5g069120
- Psat5g085800
- Psat5g086560
- Psat5g094440
- Psat5g110680
- Psat5g128520
- Psat5g135040
- Psat5g147560
- Psat5g148920
- Psat5g159760
- Psat5g162720
- Psat5g193800
- Psat5g222760
- Psat5g233520
- Psat5g275120
- Psat5g286760
- Psat5g288480
- Psat6g007800
- Psat6g012600
- Psat6g025560
- Psat6g050280
- Psat6g055280
- Psat6g072000
- Psat6g072600
- Psat6g096640
- Psat6g102320
- Psat6g126680
- Psat6g156480
- Psat6g162360
- Psat6g222760
- Psat7g019440
- Psat7g024280
- Psat7g048200
- Psat7g056760
- Psat7g076760
- Psat7g085320
- Psat7g090360
- Psat7g094160
- Psat7g094200
- Psat7g153200
- Psat7g163200
- Psat7g182640
- Psat7g187880
- Psat7g189880
- Psat7g191720
- Psat7g203480
- Psat7g263960

Cell cycle organisation > mitosis and meiosis (171):
Psat1g067400, Psat5g093080, Psat6g007840, Psat5g130320, Psat1g085760, Psat7g113440, Psat3g082880, Psat3g114520, Psat2g017400, Psat4g139920, Psat4g186400, Psat2g048560, Psat5g131960, Psat1g166720, Psat0s3496g0160, Psat2g079080, Psat4g059160, Psat1g219920, Psat0s1206g0080, Psat5g164760, Psat6g158560, Psat6g099000, Psat6g007800, Psat2g049480, Psat6g203440,
Psat1g024320, Psat3g176360, Psat5g280120, Psat1g048880, Psat5g278520, Psat4g044400, Psat2g017120, Psat2g023680, Psat5g101280, Psat7g124600, Psat3g174680, Psat5g133680, Psat5g100040, Psat1g217360, Psat5g043920, Psat5g299360, Psat1g187960, Psat7g259280, Psat1g132720, Psat4g094240, Psat1g042240, Psat0s1368g0040, Psat4g101920, Psat4g148760, Psat1g155920,
Psat6g027440, Psat5g014760, Psat5g123080, Psat3g112440, Psat7g062000, Psat1g154520, Psat4g140160, Psat2g094320, Psat1g055360, Psat0s3446g0040, Psat0s2227g0080, Psat3g154360, Psat1g023160, Psat2g146680, Psat7g259440, Psat7g124520, Psat1g154560, Psat0s1585g0040, Psat6g243000, Psat2g142080, Psat7g049960, Psat0s3705g0040, Psat3g064520, Psat5g198200, Psat0s3930g0120,
Psat7g259360, Psat3g124240, Psat4g026880, Psat3g025520, Psat4g050240, Psat4g001000, Psat2g132120, Psat7g160080, Psat6g041960, Psat4g227840, Psat6g185400, Psat7g037120, Psat1g172440, Psat1g222120, Psat2g176760, Psat3g070200, Psat3g174600, Psat6g230520, Psat2g187960, Psat4g155800, Psat4g106040, Psat6g131960, Psat2g104680, Psat5g096280, Psat1g000360,
Psat5g261240, Psat0s9359g0040, Psat4g146120, Psat0s5863g0080, Psat6g170280, Psat2g184560, Psat5g056440, Psat7g203760, Psat4g157000, Psat5g014800, Psat3g154320, Psat5g030400, Psat0s3193g0080, Psat1g154920, Psat2g176640, Psat1g063480, Psat0s3169g0040, Psat0s1387g0120, Psat1g126760, Psat4g139520, Psat2g073040, Psat4g149680, Psat5g060640, Psat2g017160, Psat4g062040,
Psat5g298480, Psat2g012000, Psat6g123240, Psat7g195800, Psat3g032240, Psat0s312g0040, Psat0s2930g0080, Psat7g113640, Psat4g047800, Psat2g132080, Psat2g183760, Psat1g020920, Psat5g118240, Psat7g109640, Psat6g041920, Psat0s3604g0080, Psat5g275120, Psat1g170680, Psat2g008560, Psat2g093000, Psat5g213680, Psat2g046160, Psat7g179720, Psat7g168600, Psat0s4093g0040,
Psat5g055240, Psat4g223720, Psat3g172880, Psat6g172200, Psat3g188160, Psat5g120520, Psat4g148560, Psat5g153840, Psat0s3798g0160, Psat0s5863g0040, Psat4g139880, Psat1g121120, Psat1g170240, Psat3g101880, Psat3g100880, Psat2g032000, Psat2g148040, Psat2g030120, Psat4g095560, Psat7g230880, Psat2g171280

Cell cycle organisation > cytokinesis (107):
- Psat2g179640
- Psat4g141000
- Psat6g219160
- Psat4g161240
- Psat0s212g0080
- Psat4g218920
- Psat4g073680
- Psat7g105400
- Psat7g119280
- Psat1g053080
- Psat1g039040
- Psat6g094840
- Psat5g263040
- Psat3g118560
- Psat6g224560
- Psat4g068520
- Psat4g028600
- Psat1g116080
- Psat2g018320
- Psat5g189200
- Psat7g028880
- Psat3g156040
- Psat7g030680
- Psat4g052120
- Psat0s967g0040
- Psat0s251g0400
- Psat6g236560
- Psat6g209240
- Psat6g166320
- Psat1g066800
- Psat1g019120
- Psat2g164680
- Psat6g229400
- Psat6g048320
- Psat7g246960
- Psat1g069640
- Psat2g116080
- Psat0ss3938g0040
- Psat0s116g0160
- Psat6g195280
- Psat5g187200
- Psat0s3135g0240
- Psat0s212g0040
- Psat0ss1196g0520
- Psat6g031880
- Psat2g180680
- Psat6g077720
- Psat7g159960
- Psat1g186920
- Psat5g146480
- Psat3g050160
- Psat5g018240
- Psat7g131920
- Psat3g026040
- Psat4g016480
- Psat6g117880
- Psat5g201480
- Psat6g240040
- Psat5g047200
- Psat7g253560
- Psat1g217240
- Psat3g144200
- Psat4g158160
- Psat3g202840
- Psat5g277600
- Psat4g128360
- Psat1g131480
- Psat6g094760
- Psat7g025120
- Psat2g079400
- Psat1g211320
- Psat3g144160
- Psat1g169360
- Psat4g156640
- Psat4g047160
- Psat6g112680
- Psat4g019760
- Psat2g009880
- Psat1g035160
- Psat7g007640
- Psat4g076600
- Psat2g168240
- Psat6g094880
- Psat6g046760
- Psat7g196560
- Psat7g159920
- Psat4g220600
- Psat4g132320
- Psat7g073600
- Psat2g126000
- Psat5g202520
- Psat1g072960
- Psat7g123720
- Psat4g069600
- Psat7g232480
- Psat3g106880
- Psat7g122120
- Psat1g152600
- Psat5g249560
- Psat1g207280
- Psat6g181080
- Psat2g178840
- Psat6g064880
- Psat1g050720
- Psat7g221760
- Psat7g233520
- Psat5g025840

Cell cycle organisation > organellar DNA replication (33):
- Psat0s1875g0120
- Psat0s1958g0160
- Psat0s3619g0160
- Psat0s5305g0040
- Psat0s5587g0040
- Psat1g050880
- Psat1g053360
- Psat1g098600
- Psat1g140080
- Psat1g164800
- Psat2g006040
- Psat2g006160
- Psat2g015200
- Psat2g124480
- Psat3g074960
- Psat3g079040
- Psat3g154520
- Psat3g164880
- Psat4g130960
- Psat4g196800
- Psat5g107400
- Psat5g183240
- Psat5g239480
- Psat5g295200
- Psat6g011160
- Psat6g033360
- Psat6g033400
- Psat6g043400
- Psat6g044120
- Psat6g108520
- Psat7g019560
- Psat7g121280
- Psat7g149800

Cell cycle organisation > organelle division (30):
- Psat7g205720
- Psat0ss1860g0200
- Psat6g081080
- Psat7g142320
- Psat3g031480
- Psat6g005320
- Psat6g231440
- Psat7g156560
- Psat7g138880
- Psat3g077840
- Psat3g113280
- Psat6g007000
- Psat3g120600
- Psat2g015800
- Psat7g116640
- Psat2g165560
- Psat6g039240
- Psat7g032760
- Psat2g019240
- Psat1g121960
- Psat2g010320
- Psat1g213760
- Psat6g060000
- Psat2g127440
- Psat3g033560
- Psat5g008680
- Psat5g175920
- Psat7g264400
- Psat7g097600
- Psat1g190800

Cell cycle organisation > germline development (22):
Psat0s1991g0040 Psat0s1991g0080 Psat0s2994g0040 Psat0s3756g0040 Psat1g016080 Psat1g062120 Psat1g155720 Psat1g182920 Psat2g001240 Psat2g023640 Psat2g133120 Psat2g181800 Psat3g027920 Psat3g129320 Psat3g207880 Psat4g226000 Psat5g064000 Psat5g075120 Psat5g159440 Psat5g183680 Psat5g262920 Psat6g014360
